ABC transporters - Granulosicoccus antarcticus
KEGG pathway gai02010
Organism: Granulosicoccus antarcticus (Prokaryotes > Bacteria > other Gammaproteobacteria > Granulosicoccus)
Genes are placed on KEGG's reference pathway by orthology. The organism may not use every step.
Class: Environmental Information Processing > Membrane transport

Interactions and regulation (reference wiring, genes placed by orthology):
- Orthophosphate is linked to the complex of pstB3/pstB + pstA_1/pstA_2 + pstC/pstC1 + pstS_1/pstS_2 (relation type not given).
- Tungstate is linked to the complex of tupC + tupB + tupA (relation type not given).
- Orthophosphoric monoester is linked to the complex of opuCA/phnC + phnE_1/phnE_2/phnE_3 + phnD_3/phnD_4 (relation type not given).
- Capsular polysaccharide is linked to the complex of kpsM + kpsT + IMCC3135_07535 [kpsE] (relation type not given).
- Taurine is linked to the complex of tauB + ssuC_4 + tauA (relation type not given).
- 4-Amino-5-hydroxymethyl-2-methylpyrimidine/N-Formyl-4-amino-5-aminomethyl-2-methylpyrimidine is linked to the complex of ssuB_3 + ssuC_5 + IMCC3135_19880 [thiY] (relation type not given).
- Sodium cation is linked to the complex of natA_3 + natB (relation type not given).
- Spermidine/Putrescine is linked to the complex of potA_2/potA_3/potA_7 + potB_1/potB_3/potB_4 + ydcV_1/ydcV_3/ydcV_7 + spuE_1 group (spuE_1, spuE_2, potD_3, potD_4) (relation type not given).
- Thiamine is linked to the complex of thiQ + cysW_3 + thiB (relation type not given).
- Fe3+ is linked to the complex of potA_1/fbpC + cysW_1/cysW_2 + phnS/futA1/IMCC3135_05970 [afuA] (relation type not given).
- Molybdate is linked to the complex of ylmA + cysA_1 + modB + modA/IMCC3135_12380 [modA] (relation type not given).
- L-Amino acid is linked to the complex of glnQ_1/glnQ_2 + yhdY_1/yhdY_2 + glnM_1/glnP_2 + yhdW_1/yhdW_3 (relation type not given).
- Lipoprotein is linked to the complex of lolD_2 + lolC (relation type not given).
- Putrescine is linked to the complex of ydcV_4 + potA_5 + potF + potH_2 (relation type not given).
- S-Methyl-L-cysteine is linked to the complex of yxeO + yxeN + yxeM (relation type not given).
- Lipopolysaccharide is linked to the complex of lptB_9 + lptG + lptF (relation type not given).
- Heme is linked to the complex of ccmA + ccmB + ccmC (relation type not given).
- Maltose/Maltodextrin is linked to malK_1 group (malK_1, malK_5, malK_6, ugpC_8, malK_8, sugC_2, ugpC_5, ugpC_6, ugpC_7, sugC_3, ugpC_9, ugpC_10, ugpC_12, ugpC_13, ugpC_14, ugpC_15) (relation type not given).
- Betaine/Choline/L-Proline is linked to the complex of opuAA_1/gbuA_2/opuAA_2 + opuAB_1/gbuB/opuAB_2 + gbuC/IMCC3135_10215 [proX]/IMCC3135_15540 [proX] (relation type not given).
- Galactose oligosaccharide/Cyclomaltodextrin/Maltodextrin is linked to malK_1 group (relation type not given).
- L-Valine/L-Leucine/L-Isoleucine is linked to the complex of livF_1 group (livF_1, livF_2, livF_3, livF_5, livF_6, livF_7, livF_8, livF_9, livF_10) + lptB_1 group (lptB_1, lptB_3, lptB_4, lptB_5, cysA_2, lptB_6, lptB_7, cysA_3) + livH_6 group (livH_6, IMCC3135_02965 [livM], IMCC3135_12800 [livM], IMCC3135_14645 [livM], IMCC3135_18235 [livM], IMCC3135_22010 [livM], IMCC3135_24450 [livM]) + livH_1 group (livH_1, livH_2, livH_3, livH_4, livH_5, livH_7, livH_8, livH_9, livH_10) + braC_1 group (braC_1, braC_2, braC_3, IMCC3135_00715 [livK], IMCC3135_04050 [livK], IMCC3135_12820 [livK], IMCC3135_13955 [livK], IMCC3135_14635 [livK], IMCC3135_18255 [livK], IMCC3135_22005 [livK], IMCC3135_24445 [livK]) (relation type not given).
- Melibiose/Raffinose/Isomaltotriose is linked to the complex of sugC_2 group (sugC_2, ugpC_5, ugpC_6, ugpC_7, sugC_3, ugpC_9, ugpC_10, ugpC_12, ugpC_13, ugpC_14, ugpC_15) + araQ_1/sugB_3/araQ_9 + lacF_1/lacF_2/lacF_7 + msmE_1/msmE_2/IMCC3135_03990 [msmE] (relation type not given).
- Mannitol/D-Sorbitol is linked to the complex of malK_1 group + ycjP_1 + sugA_4 + eltP_1/eltP_3 (relation type not given).
- Urea is linked to the complex of livF_11 + lptB_8 + IMCC3135_26835 [urtC] + livH_11 + amiC_2 (relation type not given).
- Sucrose/Maltose/alpha,alpha-Trehalose is linked to the complex of IMCC3135_05020 [aglE] + malK_4 group (malK_4, sugC_2, ugpC_5, ugpC_6, ugpC_7, sugC_3, ugpC_9, ugpC_10, ugpC_12, ugpC_13, ugpC_14, ugpC_15) + araQ_3 + lacF_3 (relation type not given).
- Digalacturonate is linked to the complex of araQ_5 + lacF_4 + IMCC3135_13020 [aguE] (relation type not given).
- Aldotetraouronic acid is linked to the complex of araQ_10 + yteP + lipO (relation type not given).
- Oligopeptide is linked to the complex of gsiA_3 + oppC_1 + oppB + oppA (relation type not given).
- Dipeptide/Heme/5-Aminolevulinate is linked to the complex of oppF_1 + oppD_1 + dppC_1 + dppB_1 + dppA_1 (relation type not given).
- alpha,alpha-Trehalose/Maltose is linked to the complex of malK_5 group (malK_1, malK_5, malK_6, ugpC_8, malK_8) + sugB_4 + sugA_3 + IMCC3135_07275 [thuE] (relation type not given).
- Cellobiose is linked to sugC_2 group (relation type not given).
- alpha-1,5-L-Arabinobiose/alpha-1,5-L-Arabinotriose/alpha-1,5-L-Arabinotetraose is linked to sugC_2 group (relation type not given).
- Chitobiose is linked to sugC_2 group (relation type not given).
- Phospholipid is linked to the complex of mlaF + mlaE + mlaC + mlaD (relation type not given).
- D-Glucose/D-Mannose is linked to the complex of sugC_2 group + araQ_6/araQ_7/araQ_8 + lacF_5/lacF_6/ugpA_4 + IMCC3135_16680 [gtsA]/IMCC3135_18650 [gtsA]/IMCC3135_18715 [gtsA] (relation type not given).
- Adenosine/Inosine/Uridine is linked to the complex of tmpC group (tmpC, IMCC3135_01820 [bmpA], IMCC3135_27375 [bmpA], IMCC3135_33755 [bmpA]) + rbsC_9 group (rbsC_9, IMCC3135_01805 [nupC], IMCC3135_27380 [nupC], IMCC3135_33750 [nupC]) + xylG_1 group (xylG_1, rbsA_10, mglA_3, rbsA_13) + IMCC3135_01810 [nupB] group (IMCC3135_01810 [nupB], IMCC3135_26940 [nupB], IMCC3135_27385 [nupB], IMCC3135_33745 [nupB]) (relation type not given).
- Zinc cation is linked to the complex of znuC + znuB + znuA_1/znuA_2 (relation type not given).
- Fe2+/Manganese is linked to the complex of fecE_2 + mntB_1 + mntB_2 + IMCC3135_12140 [sitA] (relation type not given).
- D-Xylose is linked to the complex of rbsA_9/rbsA_11 + xylH_1/xylH_2 + xylF_1/xylF_2 (relation type not given).
- AI-2/D-Ribose/D-Xylose is linked to the complex of mglA_1 group (mglA_1, rbsA_1, xylG_2, rbsA_3, rbsA_4, rbsA_5, rbsA_6, rbsA_12, mglA_4, xylG_3, rbsA_14) + alsC_1 group (alsC_1, rbsC_1, alsC_2, lsrD_1, rbsC_3, rbsC_4, rbsC_6, rbsC_7, lsrD_2, rbsC_10, rbsC_11, rbsC_12, alsC_3, rbsC_13, rbsC_14) + rbsB_1 group (rbsB_1, alsC_1, alsB_1, rbsB_3, xypA, rbsB_4, rbsB_5, rbsB_6, IMCC3135_03255 [rbsB], IMCC3135_06035 [rbsB]) (relation type not given).
- D-Galactofuranose is linked to the complex of ytfQ + rbsA_2 + yjfF/rbsC_2 (relation type not given).
- D-Allose is linked to alsB_2 (relation type not given).
- D-Fructose is linked to the complex of mglA_2 + rbsC_5 + rbsB_2 (relation type not given).
- D-Rhamnose is linked to the complex of rbsA_7 + lsrD_3 + lsrC + lsrB (relation type not given).
- sn-Glycerol 3-phosphate is linked to the complex of ugpC_3/ugpC_4 + araQ_4 + ugpA_1 + ugpB (relation type not given).
- myo-Inositol is linked to the complex of rbsA_8 + rbsC_8 + mglB (relation type not given).
- Inositol 1-phosphate is linked to the complex of malK_7 + ycjP_2 + malF + IMCC3135_16550 [inoE] (relation type not given).
- Glycerol is linked to the complex of ugpC_1 + sugB_2 + sugA_1 + IMCC3135_02305 [glpV] + sugC_1 (relation type not given).

Genes:
- lptB_1 (IMCC3135_00730): Lipopolysaccharide export system ATP-binding protein LptB [K01995]
- lptB_3 (IMCC3135_06290): Lipopolysaccharide export system ATP-binding protein LptB [K01995]
- lptB_4 (IMCC3135_12815): Lipopolysaccharide export system ATP-binding protein LptB [K01995]
- lptB_5 (IMCC3135_13935): Lipopolysaccharide export system ATP-binding protein LptB [K01995]
- cysA_2 (IMCC3135_14650): Sulfate/thiosulfate import ATP-binding protein CysA [K01995]
- lptB_6 (IMCC3135_18250): Lipopolysaccharide export system ATP-binding protein LptB [K01995]
- lptB_7 (IMCC3135_22025): Lipopolysaccharide export system ATP-binding protein LptB [K01995]
- cysA_3 (IMCC3135_24460): Sulfate/thiosulfate import ATP-binding protein CysA [K01995]
- livF_1 (IMCC3135_00735): High-affinity branched-chain amino acid transport ATP-binding protein LivF [K01996]
- livF_2 (IMCC3135_02975): High-affinity branched-chain amino acid transport ATP-binding protein LivF [K01996]
- livF_3 (IMCC3135_06295): High-affinity branched-chain amino acid transport ATP-binding protein LivF [K01996]
- livF_5 (IMCC3135_12810): High-affinity branched-chain amino acid transport ATP-binding protein LivF [K01996]
- livF_6 (IMCC3135_13940): High-affinity branched-chain amino acid transport ATP-binding protein LivF [K01996]
- livF_7 (IMCC3135_14655): High-affinity branched-chain amino acid transport ATP-binding protein LivF [K01996]
- livF_8 (IMCC3135_18245): High-affinity branched-chain amino acid transport ATP-binding protein LivF [K01996]
- livF_9 (IMCC3135_22000): High-affinity branched-chain amino acid transport ATP-binding protein LivF [K01996]
- livF_10 (IMCC3135_24440): High-affinity branched-chain amino acid transport ATP-binding protein LivF [K01996]
- livH_1 (IMCC3135_00720): High-affinity branched-chain amino acid transport system permease protein LivH [K01997]
- livH_2 (IMCC3135_02970): High-affinity branched-chain amino acid transport system permease protein LivH [K01997]
- livH_3 (IMCC3135_06285): High-affinity branched-chain amino acid transport system permease protein LivH [K01997]
- livH_4 (IMCC3135_12805): High-affinity branched-chain amino acid transport system permease protein LivH [K01997]
- livH_5 (IMCC3135_13945): High-affinity branched-chain amino acid transport system permease protein LivH [K01997]
- livH_7 (IMCC3135_14640): High-affinity branched-chain amino acid transport system permease protein LivH [K01997]
- livH_8 (IMCC3135_18240): High-affinity branched-chain amino acid transport system permease protein LivH [K01997]
- livH_9 (IMCC3135_22015): High-affinity branched-chain amino acid transport system permease protein LivH [K01997]
- livH_10 (IMCC3135_24455): High-affinity branched-chain amino acid transport system permease protein LivH [K01997]
- IMCC3135_02965: hypothetical protein [K01998]
- IMCC3135_12800: hypothetical protein [K01998]
- livH_6 (IMCC3135_13950): High-affinity branched-chain amino acid transport system permease protein LivH [K01998]
- IMCC3135_14645: hypothetical protein [K01998]
- IMCC3135_18235: hypothetical protein [K01998]
- IMCC3135_22010: hypothetical protein [K01998]
- IMCC3135_24450: hypothetical protein [K01998]
- IMCC3135_00715: hypothetical protein [K01999]
- braC_1 (IMCC3135_02960): Leucine-, isoleucine-, valine-, threonine-, and alanine-binding protein [K01999]
- IMCC3135_04050: hypothetical protein [K01999]
- braC_2 (IMCC3135_06280): Leucine-, isoleucine-, valine-, threonine-, and alanine-binding protein [K01999]
- IMCC3135_12820: hypothetical protein [K01999]
- braC_3 (IMCC3135_12935): Leucine-, isoleucine-, valine-, threonine-, and alanine-binding protein [K01999]
- IMCC3135_13955: hypothetical protein [K01999]
- IMCC3135_14635: hypothetical protein [K01999]
- IMCC3135_18255: hypothetical protein [K01999]
- IMCC3135_22005: hypothetical protein [K01999]
- IMCC3135_24445: hypothetical protein [K01999]
- opuAA_1 (IMCC3135_04700): Glycine betaine transport ATP-binding protein OpuAA [K02000; EC 7.6.2.9]
- gbuA_2 (IMCC3135_10225): Glycine betaine/carnitine transport ATP-binding protein GbuA [K02000; EC 7.6.2.9]
- opuAA_2 (IMCC3135_15550): Glycine betaine transport ATP-binding protein OpuAA [K02000; EC 7.6.2.9]
- opuAB_1 (IMCC3135_04695): Glycine betaine transport system permease protein OpuAB [K02001]
- gbuB (IMCC3135_10220): Glycine betaine/carnitine transport permease protein GbuB [K02001]
- opuAB_2 (IMCC3135_15545): Glycine betaine transport system permease protein OpuAB [K02001]
- gbuC (IMCC3135_04690): Glycine betaine/carnitine transport binding protein GbuC [K02002]
- IMCC3135_10215: hypothetical protein [K02002]
- IMCC3135_15540: hypothetical protein [K02002]
- potA_1 (IMCC3135_04565): Spermidine/putrescine import ATP-binding protein PotA [K02010; EC 7.2.2.7]
- fbpC (IMCC3135_06845): Fe(3+) ions import ATP-binding protein FbpC [K02010; EC 7.2.2.7]
- cysW_1 (IMCC3135_04560): Sulfate transport system permease protein CysW [K02011]
- cysW_2 (IMCC3135_12115): Sulfate transport system permease protein CysW [K02011]
- phnS (IMCC3135_04555): Putative 2-aminoethylphosphonate-binding periplasmic protein [K02012]
- IMCC3135_05970: hypothetical protein [K02012]
- futA1 (IMCC3135_12120): Iron uptake protein A1 [K02012]
- cysA_1 (IMCC3135_12370): Sulfate/thiosulfate import ATP-binding protein CysA [K02017; EC 7.3.2.5]
- modB (IMCC3135_12375): Molybdenum transport system permease protein ModB [K02018]
- modA (IMCC3135_04205): Molybdate-binding periplasmic protein [K02020]
- IMCC3135_12380: hypothetical protein [K02020]
- pstB3 (IMCC3135_04255): Phosphate import ATP-binding protein PstB 3 [K02036; EC 7.3.2.1]
- pstB (IMCC3135_22085): Phosphate import ATP-binding protein PstB [K02036; EC 7.3.2.1]
- pstC (IMCC3135_04245): Phosphate transport system permease protein PstC [K02037]
- pstC1 (IMCC3135_22075): Phosphate transport system permease protein PstC 1 [K02037]
- pstA_1 (IMCC3135_04250): Phosphate transport system permease protein PstA [K02038]
- pstA_2 (IMCC3135_22080): Phosphate transport system permease protein PstA [K02038]
- pstS_1 (IMCC3135_04240): Phosphate-binding protein PstS [K02040]
- pstS_2 (IMCC3135_22070): Phosphate-binding protein PstS [K02040]
- opuCA (IMCC3135_23235): Carnitine transport ATP-binding protein OpuCA [K02041; EC 7.3.2.2]
- phnC (IMCC3135_24130): Phosphate-import ATP-binding protein PhnC [K02041; EC 7.3.2.2]
- phnE_1 (IMCC3135_23230): Phosphate-import permease protein PhnE [K02042]
- phnE_2 (IMCC3135_24120): Phosphate-import permease protein PhnE [K02042]
- phnE_3 (IMCC3135_24125): Phosphate-import permease protein PhnE [K02042]
- phnD_3 (IMCC3135_23240): Phosphate-import protein PhnD [K02044]
- phnD_4 (IMCC3135_24135): Phosphate-import protein PhnD [K02044]
- thiQ (IMCC3135_32200): Thiamine import ATP-binding protein ThiQ [K02062; EC 7.6.2.15]
- cysW_3 (IMCC3135_32195): Sulfate transport system permease protein CysW [K02063]
- thiB (IMCC3135_32190): Thiamine-binding periplasmic protein [K02064]
- mlaF (IMCC3135_29330): putative phospholipid import ATP-binding protein MlaF [K02065]
- mlaE (IMCC3135_29325): putative phospholipid ABC transporter permease protein MlaE [K02066]
- mlaD (IMCC3135_29320): putative phospholipid ABC transporter-binding protein MlaD [K02067]
- ccmA (IMCC3135_24420): Cytochrome c biogenesis ATP-binding export protein CcmA [K02193; EC 7.6.2.5]
- ccmB (IMCC3135_24415): Heme exporter protein B [K02194]
- ccmC (IMCC3135_24410): Heme exporter protein C [K02195]
- IMCC3135_24405: hypothetical protein [K02196]
- tupA (IMCC3135_00650): Tungstate-binding protein TupA [K05772]
- tupB (IMCC3135_12390): Tungstate uptake system permease protein TupB [K05773]
- ylmA (IMCC3135_13070): putative ABC transporter ATP-binding protein YlmA [K05776]
- ugpB (IMCC3135_12930): sn-glycerol-3-phosphate-binding periplasmic protein UgpB [K05813]
- ugpA_1 (IMCC3135_12925): sn-glycerol-3-phosphate transport system permease protein UgpA [K05814]
- araQ_4 (IMCC3135_12920): L-arabinose transport system permease protein AraQ [K05815]
- ugpC_3 (IMCC3135_07290): sn-glycerol-3-phosphate import ATP-binding protein UgpC [K05816; EC 7.6.2.10]
- ugpC_4 (IMCC3135_12915): sn-glycerol-3-phosphate import ATP-binding protein UgpC [K05816; EC 7.6.2.10]
- tupC (IMCC3135_12395): Tungstate uptake system ATP-binding protein TupC [K06857; EC 7.3.2.6]
- lptB_9 (IMCC3135_29360): Lipopolysaccharide export system ATP-binding protein LptB [K06861; EC 7.5.2.5]
- lptF (IMCC3135_24935): Lipopolysaccharide export system permease protein LptF [K07091]
- mlaC (IMCC3135_29315): putative phospholipid-binding protein MlaC [K07323]
- IMCC3135_01820: Purine-binding protein [K07335]
- tmpC (IMCC3135_26950): Membrane lipoprotein TmpC [K07335]
- IMCC3135_27375: Purine-binding protein [K07335]
- IMCC3135_33755: Purine-binding protein [K07335]
- kpsM (IMCC3135_07525): Polysialic acid transport protein KpsM [K09688]
- kpsT (IMCC3135_07530): Polysialic acid transport ATP-binding protein KpsT [K09689; EC 7.6.2.12]
- natB (IMCC3135_23085): ABC transporter permease protein NatB [K09696]
- natA_3 (IMCC3135_23080): ABC transporter ATP-binding protein NatA [K09697; EC 7.2.2.4]
- lolC (IMCC3135_24750): Lipoprotein-releasing system transmembrane protein LolC [K09808]
- lolD_2 (IMCC3135_24745): Lipoprotein-releasing system ATP-binding protein LolD [K09810; EC 7.6.2.-]
- ftsX (IMCC3135_05250): Cell division protein FtsX [K09811]
- ftsE (IMCC3135_05255): Cell division ATP-binding protein FtsE [K09812]
- znuA_1 (IMCC3135_02140): High-affinity zinc uptake system protein ZnuA [K09815]
- znuA_2 (IMCC3135_15825): High-affinity zinc uptake system protein ZnuA [K09815]
- znuB (IMCC3135_02155): High-affinity zinc uptake system membrane protein ZnuB [K09816]
- znuC (IMCC3135_02150): Zinc import ATP-binding protein ZnuC [K09817; EC 7.2.2.20]
- yhdW_1 (IMCC3135_08275): Putative amino-acid ABC transporter-binding protein YhdW [K09969]
- yhdW_3 (IMCC3135_21610): Putative amino-acid ABC transporter-binding protein YhdW [K09969]
- glnM_1 (IMCC3135_08280): putative glutamine ABC transporter permease protein GlnM [K09970]
- glnP_2 (IMCC3135_15340): Glutamine transport system permease protein GlnP [K09970]
- yhdY_1 (IMCC3135_08285): Inner membrane amino-acid ABC transporter permease protein YhdY [K09971]
- yhdY_2 (IMCC3135_15365): Inner membrane amino-acid ABC transporter permease protein YhdY [K09971]
- glnQ_1 (IMCC3135_08290): Glutamine transport ATP-binding protein GlnQ [K09972; EC 7.4.2.1]
- glnQ_2 (IMCC3135_15445): Glutamine transport ATP-binding protein GlnQ [K09972; EC 7.4.2.1]
- IMCC3135_07535: hypothetical protein [K10107]
- malK_1 (IMCC3135_01325): Maltose/maltodextrin import ATP-binding protein MalK [K10111; EC 7.5.2.-]
- malK_5 (IMCC3135_11310): Maltose/maltodextrin import ATP-binding protein MalK [K10111; EC 7.5.2.-]
- malK_6 (IMCC3135_13035): Maltose/maltodextrin import ATP-binding protein MalK [K10111; EC 7.5.2.-]
- ugpC_8 (IMCC3135_19480): sn-glycerol-3-phosphate import ATP-binding protein UgpC [K10111; EC 7.5.2.-]
- malK_8 (IMCC3135_27790): Maltose/maltodextrin import ATP-binding protein MalK [K10111; EC 7.5.2.-]
- sugC_2 (IMCC3135_16695): Trehalose import ATP-binding protein SugC [K10112; EC 7.5.2.-]
- ugpC_5 (IMCC3135_17280): sn-glycerol-3-phosphate import ATP-binding protein UgpC [K10112; EC 7.5.2.-]
- ugpC_6 (IMCC3135_18205): sn-glycerol-3-phosphate import ATP-binding protein UgpC [K10112; EC 7.5.2.-]
- ugpC_7 (IMCC3135_18665): sn-glycerol-3-phosphate import ATP-binding protein UgpC [K10112; EC 7.5.2.-]
- sugC_3 (IMCC3135_18700): Trehalose import ATP-binding protein SugC [K10112; EC 7.5.2.-]
- ugpC_9 (IMCC3135_19815): sn-glycerol-3-phosphate import ATP-binding protein UgpC [K10112; EC 7.5.2.-]
- ugpC_10 (IMCC3135_20305): sn-glycerol-3-phosphate import ATP-binding protein UgpC [K10112; EC 7.5.2.-]
- ugpC_12 (IMCC3135_20775): sn-glycerol-3-phosphate import ATP-binding protein UgpC [K10112; EC 7.5.2.-]
- ugpC_13 (IMCC3135_21265): sn-glycerol-3-phosphate import ATP-binding protein UgpC [K10112; EC 7.5.2.-]
- ugpC_14 (IMCC3135_21635): sn-glycerol-3-phosphate import ATP-binding protein UgpC [K10112; EC 7.5.2.-]
- ugpC_15 (IMCC3135_27160): sn-glycerol-3-phosphate import ATP-binding protein UgpC [K10112; EC 7.5.2.-]
- msmE_1 (IMCC3135_01340): Multiple sugar-binding protein [K10117]
- IMCC3135_03990: hypothetical protein [K10117]
- msmE_2 (IMCC3135_19495): Multiple sugar-binding protein [K10117]
- lacF_1 (IMCC3135_01335): Lactose transport system permease protein LacF [K10118]
- lacF_2 (IMCC3135_03985): Lactose transport system permease protein LacF [K10118]
- lacF_7 (IMCC3135_19490): Lactose transport system permease protein LacF [K10118]
- araQ_1 (IMCC3135_01330): L-arabinose transport system permease protein AraQ [K10119]
- sugB_3 (IMCC3135_03980): Trehalose transport system permease protein SugB [K10119]
- araQ_9 (IMCC3135_19485): L-arabinose transport system permease protein AraQ [K10119]
- eltP_1 (IMCC3135_11295): Erythritol/L-threitol-binding protein [K10227]
- eltP_3 (IMCC3135_17970): Erythritol/L-threitol-binding protein [K10227]
- sugA_4 (IMCC3135_11300): Trehalose transport system permease protein SugA [K10228]
- ycjP_1 (IMCC3135_11305): Inner membrane ABC transporter permease protein YcjP [K10229]
- IMCC3135_05020: hypothetical protein [K10232]
- lacF_3 (IMCC3135_05025): Lactose transport system permease protein LacF [K10233]
- araQ_3 (IMCC3135_05030): L-arabinose transport system permease protein AraQ [K10234]
- malK_4 (IMCC3135_05035): Maltose/maltodextrin import ATP-binding protein MalK [K10235]
- IMCC3135_07275: putative ABC transporter-binding protein [K10236]
- sugA_3 (IMCC3135_07280): Trehalose transport system permease protein SugA [K10237]
- sugB_4 (IMCC3135_07285): Trehalose transport system permease protein SugB [K10238]
- rbsB_1 (IMCC3135_02185): Ribose import binding protein RbsB [K10439]
- IMCC3135_03255: hypothetical protein [K10439]
- alsC_1 (IMCC3135_03260): D-allose transport system permease protein AlsC [K10439, K10440]
- IMCC3135_06035: hypothetical protein [K10439]
- alsB_1 (IMCC3135_09535): D-allose-binding periplasmic protein [K10439]
- rbsB_3 (IMCC3135_16050): Ribose import binding protein RbsB [K10439]
- xypA (IMCC3135_18920): Xylitol-binding protein [K10439]
- rbsB_4 (IMCC3135_31210): Ribose import binding protein RbsB [K10439]
- rbsB_5 (IMCC3135_31280): Ribose import binding protein RbsB [K10439]
- rbsB_6 (IMCC3135_33890): Ribose import binding protein RbsB [K10439]
- rbsC_1 (IMCC3135_02195): Ribose import permease protein RbsC [K10440]
- alsC_2 (IMCC3135_03265): D-allose transport system permease protein AlsC [K10440]
- lsrD_1 (IMCC3135_06040): Autoinducer 2 import system permease protein LsrD [K10440]
- rbsC_3 (IMCC3135_09530): Ribose import permease protein RbsC [K10440]
- rbsC_4 (IMCC3135_09825): Ribose import permease protein RbsC [K10440]
- rbsC_6 (IMCC3135_16045): Ribose import permease protein RbsC [K10440]
- rbsC_7 (IMCC3135_18930): Ribose import permease protein RbsC [K10440]
- lsrD_2 (IMCC3135_18935): Autoinducer 2 import system permease protein LsrD [K10440]
- rbsC_10 (IMCC3135_28820): Ribose import permease protein RbsC [K10440]
- rbsC_11 (IMCC3135_28830): Ribose import permease protein RbsC [K10440]
- rbsC_12 (IMCC3135_31195): Ribose import permease protein RbsC [K10440]
- alsC_3 (IMCC3135_31205): D-allose transport system permease protein AlsC [K10440]
- rbsC_13 (IMCC3135_31285): Ribose import permease protein RbsC [K10440]
- rbsC_14 (IMCC3135_33885): Ribose import permease protein RbsC [K10440]
- mglA_1 (IMCC3135_02190): Galactose/methyl galactoside import ATP-binding protein MglA [K10441; EC 7.5.2.7]
- rbsA_1 (IMCC3135_03270): Ribose import ATP-binding protein RbsA [K10441; EC 7.5.2.7]
- xylG_2 (IMCC3135_06045): Xylose import ATP-binding protein XylG [K10441; EC 7.5.2.7]
- rbsA_3 (IMCC3135_09540): Ribose import ATP-binding protein RbsA [K10441; EC 7.5.2.7]
- rbsA_4 (IMCC3135_09820): Ribose import ATP-binding protein RbsA [K10441; EC 7.5.2.7]
- rbsA_5 (IMCC3135_16040): Ribose import ATP-binding protein RbsA [K10441; EC 7.5.2.7]
- rbsA_6 (IMCC3135_18925): Ribose import ATP-binding protein RbsA [K10441; EC 7.5.2.7]
- rbsA_12 (IMCC3135_28825): Ribose import ATP-binding protein RbsA [K10441; EC 7.5.2.7]
- mglA_4 (IMCC3135_31200): Galactose/methyl galactoside import ATP-binding protein MglA [K10441; EC 7.5.2.7]
- xylG_3 (IMCC3135_31290): Xylose import ATP-binding protein XylG [K10441; EC 7.5.2.7]
- rbsA_14 (IMCC3135_33880): Ribose import ATP-binding protein RbsA [K10441; EC 7.5.2.7]
- xylF_1 (IMCC3135_21565): D-xylose-binding periplasmic protein [K10543]
- xylF_2 (IMCC3135_28810): D-xylose-binding periplasmic protein [K10543]
- xylH_1 (IMCC3135_21560): Xylose transport system permease protein XylH [K10544]
- xylH_2 (IMCC3135_28800): Xylose transport system permease protein XylH [K10544]
- rbsA_9 (IMCC3135_21555): Ribose import ATP-binding protein RbsA [K10545; EC 7.5.2.10]
- rbsA_11 (IMCC3135_28805): Ribose import ATP-binding protein RbsA [K10545; EC 7.5.2.10]
- alsB_2 (IMCC3135_28815): D-allose-binding periplasmic protein [K10549]
- rbsB_2 (IMCC3135_12100): Ribose import binding protein RbsB [K10552]
- rbsC_5 (IMCC3135_12105): Ribose import permease protein RbsC [K10553]
- mglA_2 (IMCC3135_12110): Galactose/methyl galactoside import ATP-binding protein MglA [K10554]
- lsrB (IMCC3135_20955): Autoinducer 2-binding protein LsrB [K10559]
- lsrC (IMCC3135_20945): Autoinducer 2 import system permease protein LsrC [K10560]
- lsrD_3 (IMCC3135_20940): Autoinducer 2 import system permease protein LsrD [K10561]
- rbsA_7 (IMCC3135_20950): Ribose import ATP-binding protein RbsA [K10562; EC 7.5.2.-]
- rbsA_2 (IMCC3135_09030): Ribose import ATP-binding protein RbsA [K10820; EC 7.5.2.9]
- gsiA_3 (IMCC3135_14840): Glutathione import ATP-binding protein GsiA [K10823, K15583]
- tauB (IMCC3135_18325): Taurine import ATP-binding protein TauB [K10831; EC 7.6.2.7]
- spuE_1 (IMCC3135_05460): Spermidine-binding periplasmic protein SpuE [K11069]
- spuE_2 (IMCC3135_08920): Spermidine-binding periplasmic protein SpuE [K11069]
- potD_3 (IMCC3135_27695): Spermidine/putrescine-binding periplasmic protein [K11069]
- potD_4 (IMCC3135_32805): Spermidine/putrescine-binding periplasmic protein [K11069]
- ydcV_1 (IMCC3135_05475): Inner membrane ABC transporter permease protein YdcV [K11070]
- ydcV_3 (IMCC3135_08915): Inner membrane ABC transporter permease protein YdcV [K11070]
- ydcV_7 (IMCC3135_32810): Inner membrane ABC transporter permease protein YdcV [K11070]
- potB_1 (IMCC3135_05470): Spermidine/putrescine transport system permease protein PotB [K11071]
- potB_3 (IMCC3135_08910): Spermidine/putrescine transport system permease protein PotB [K11071]
- potB_4 (IMCC3135_32815): Spermidine/putrescine transport system permease protein PotB [K11071]
- potA_2 (IMCC3135_05465): Spermidine/putrescine import ATP-binding protein PotA [K11072; EC 7.6.2.11]
- potA_3 (IMCC3135_08905): Spermidine/putrescine import ATP-binding protein PotA [K11072; EC 7.6.2.11]
- potA_7 (IMCC3135_32820): Spermidine/putrescine import ATP-binding protein PotA [K11072; EC 7.6.2.11]
- potF (IMCC3135_19855): Putrescine-binding periplasmic protein [K11073]
- ydcV_4 (IMCC3135_19840): Inner membrane ABC transporter permease protein YdcV [K11074]
- potH_2 (IMCC3135_19845): Putrescine transport system permease protein PotH [K11075]
- potA_5 (IMCC3135_19850): Spermidine/putrescine import ATP-binding protein PotA [K11076; EC 7.6.2.16]
- msbA (IMCC3135_24720): Lipid A export ATP-binding/permease protein MsbA [K11085; EC 7.5.2.6]
- IMCC3135_12140: putative periplasmic iron-binding protein [K11604]
- mntB_2 (IMCC3135_12130): Manganese transport system membrane protein MntB [K11605]
- mntB_1 (IMCC3135_12125): Manganese transport system membrane protein MntB [K11606]
- fecE_2 (IMCC3135_12135): Fe(3+) dicitrate transport ATP-binding protein FecE [K11607]
- lptG (IMCC3135_24930): Lipopolysaccharide export system permease protein LptG [K11720]
- amiC_2 (IMCC3135_26825): Aliphatic amidase expression-regulating protein [K11959]
- livH_11 (IMCC3135_26830): High-affinity branched-chain amino acid transport system permease protein LivH [K11960]
- IMCC3135_26835: hypothetical protein [K11961]
- lptB_8 (IMCC3135_26840): Lipopolysaccharide export system ATP-binding protein LptB [K11962]
- livF_11 (IMCC3135_26845): High-affinity branched-chain amino acid transport ATP-binding protein LivF [K11963]
- dppA_1 (IMCC3135_00815): Periplasmic dipeptide transport protein [K12368]
- dppB_1 (IMCC3135_00825): Dipeptide transport system permease protein DppB [K12369]
- dppC_1 (IMCC3135_00830): Dipeptide transport system permease protein DppC [K12370]
- oppD_1 (IMCC3135_00835): Oligopeptide transport ATP-binding protein OppD [K12371]
- oppF_1 (IMCC3135_00840): Oligopeptide transport ATP-binding protein OppF [K12372]
- prsD (IMCC3135_15215): Type I secretion system ATP-binding protein PrsD [K12536]
- apxIB (IMCC3135_17620): Toxin RTX-I translocation ATP-binding protein [K13409]
- nikA_2 (IMCC3135_31775): Nickel-binding periplasmic protein [K13893]
- yejB (IMCC3135_31780): Inner membrane ABC transporter permease protein YejB [K13894]
- yejE (IMCC3135_31785): Inner membrane ABC transporter permease protein YejE [K13895]
- gsiA_11 (IMCC3135_31790): Glutathione import ATP-binding protein GsiA [K13896]
- tauA (IMCC3135_18320): Taurine-binding periplasmic protein [K15551]
- ssuC_4 (IMCC3135_18330): Putative aliphatic sulfonates transport permease protein SsuC [K15552]
- oppA (IMCC3135_14825): Periplasmic oligopeptide-binding protein [K15580]
- oppB (IMCC3135_14830): Oligopeptide transport system permease protein OppB [K15581]
- oppC_1 (IMCC3135_14835): Oligopeptide transport system permease protein OppC [K15582]
- IMCC3135_19880: Putative thiamine biosynthesis protein [K15598]
- ssuC_5 (IMCC3135_19875): Putative aliphatic sulfonates transport permease protein SsuC [K15599]
- ssuB_3 (IMCC3135_19870): Aliphatic sulfonates import ATP-binding protein SsuB [K15600]
- IMCC3135_25865: putative ABC transporter ATP-binding protein [K16012]
- cydD (IMCC3135_25860): ATP-binding/permease protein CydD [K16013]
- yxeM (IMCC3135_10485): putative amino-acid-binding protein YxeM [K16961]
- yxeN (IMCC3135_10490): putative amino-acid permease protein YxeN [K16962]
- yxeO (IMCC3135_10495): putative amino-acid import ATP-binding protein YxeO [K16963]
- mglB (IMCC3135_21480): D-galactose-binding periplasmic protein [K17213]
- rbsC_8 (IMCC3135_21475): Ribose import permease protein RbsC [K17214]
- rbsA_8 (IMCC3135_21470): Ribose import ATP-binding protein RbsA [K17215]
- IMCC3135_16550: hypothetical protein [K17237]
- malF (IMCC3135_16555): Maltose transport system permease protein MalF [K17238]
- ycjP_2 (IMCC3135_16560): Inner membrane ABC transporter permease protein YcjP [K17239]
- malK_7 (IMCC3135_16565): Maltose/maltodextrin import ATP-binding protein MalK [K17240]
- IMCC3135_13020: hypothetical protein [K17241]
- lacF_4 (IMCC3135_13025): Lactose transport system permease protein LacF [K17242]
- araQ_5 (IMCC3135_13030): L-arabinose transport system permease protein AraQ [K17243]
- IMCC3135_16680: putative sugar-binding periplasmic protein [K17315]
- IMCC3135_18650: putative sugar-binding periplasmic protein [K17315]
- IMCC3135_18715: putative sugar-binding periplasmic protein [K17315]
- lacF_5 (IMCC3135_16685): Lactose transport system permease protein LacF [K17316]
- lacF_6 (IMCC3135_18655): Lactose transport system permease protein LacF [K17316]
- ugpA_4 (IMCC3135_18710): sn-glycerol-3-phosphate transport system permease protein UgpA [K17316]
- araQ_6 (IMCC3135_16690): L-arabinose transport system permease protein AraQ [K17317]
- araQ_7 (IMCC3135_18660): L-arabinose transport system permease protein AraQ [K17317]
- araQ_8 (IMCC3135_18705): L-arabinose transport system permease protein AraQ [K17317]
- lipO (IMCC3135_19800): Lipoprotein LipO [K17318]
- yteP (IMCC3135_19810): putative multiple-sugar transport system permease YteP [K17319]
- araQ_10 (IMCC3135_19805): L-arabinose transport system permease protein AraQ [K17320]
- IMCC3135_02305: hypothetical protein [K17321]
- sugA_1 (IMCC3135_02290): Trehalose transport system permease protein SugA [K17322]
- sugB_2 (IMCC3135_02295): Trehalose transport system permease protein SugB [K17323]
- ugpC_1 (IMCC3135_02280): sn-glycerol-3-phosphate import ATP-binding protein UgpC [K17324]
- sugC_1 (IMCC3135_02285): Trehalose import ATP-binding protein SugC [K17325]
- IMCC3135_06465: Putative multidrug export ATP-binding/permease protein [K18893]
- IMCC3135_15015: Putative multidrug export ATP-binding/permease protein [K18893]
- ytfQ (IMCC3135_09035): ABC transporter periplasmic-binding protein YtfQ [K23508]
- yjfF (IMCC3135_09020): Inner membrane ABC transporter permease protein YjfF [K23509]
- rbsC_2 (IMCC3135_09025): Ribose import permease protein RbsC [K23509]
- IMCC3135_01810: hypothetical protein [K23535]
- IMCC3135_26940: hypothetical protein [K23535]
- IMCC3135_27385: hypothetical protein [K23535]
- IMCC3135_33745: hypothetical protein [K23535]
- IMCC3135_01805: hypothetical protein [K23536]
- rbsC_9 (IMCC3135_26935): Ribose import permease protein RbsC [K23536]
- IMCC3135_27380: hypothetical protein [K23536]
- IMCC3135_33750: hypothetical protein [K23536]
- xylG_1 (IMCC3135_01815): Xylose import ATP-binding protein XylG [K23537]
- rbsA_10 (IMCC3135_26945): Ribose import ATP-binding protein RbsA [K23537]
- mglA_3 (IMCC3135_27390): Galactose/methyl galactoside import ATP-binding protein MglA [K23537]
- rbsA_13 (IMCC3135_33740): Ribose import ATP-binding protein RbsA [K23537]
- atm1 (IMCC3135_23425): ATM1-type heavy metal exporter [K24821]
